Organism: Spirodela polyrhiza
Source: MapMan bin assignment (MapMan store resource 545)

Genes assigned to this bin (1):
- spipo3g0044800

MapMan bin: Nutrient uptake > transition metal homeostasis > regulation > regulatory protein (SPL7) of copper homeostasis
Identifier: 25.4.2.1
Parent bin: Nutrient uptake > transition metal homeostasis > regulation
